Carbohydrate metabolism > gluconeogenesis
Avicennia marina, MapMan bin assignment (PLAZA 5.0)

Identifier: 3.10
Parent bin: Carbohydrate metabolism
Child terms with annotated genes: Carbohydrate metabolism > gluconeogenesis > phosphoenolpyruvate carboxykinase (2); Carbohydrate metabolism > gluconeogenesis > pyruvate orthophosphate dikinase activity (5); Carbohydrate metabolism > gluconeogenesis > cytosolic fructose-1,6-bisphosphatase (1)

Carbohydrate metabolism > gluconeogenesis > phosphoenolpyruvate carboxykinase (2):
- MSTRG.26855
- MSTRG.3502

Carbohydrate metabolism > gluconeogenesis > pyruvate orthophosphate dikinase activity (5):
- MSTRG.10030
- MSTRG.10031
- MSTRG.13160
- MSTRG.14649
- MSTRG.3971

Carbohydrate metabolism > gluconeogenesis > cytosolic fructose-1,6-bisphosphatase (1):
MSTRG.1359
